# Protein modification > glycosylation > N-linked glycosylation > DPMS dolichol-phosphate-mannose synthase complex

Organism: Populus trichocarpa
Source: MapMan bin assignment (PLAZA 5.0)

Protein modification > glycosylation > N-linked glycosylation > DPMS dolichol-phosphate-mannose synthase complex > catalytic component DPMS1 (2):
LOC7496860 LOC7485637

Protein modification > glycosylation > N-linked glycosylation > DPMS dolichol-phosphate-mannose synthase complex > membrane-anchor component DPMS2 (2):
LOC18094131, Potri.003G095701

Protein modification > glycosylation > N-linked glycosylation > DPMS dolichol-phosphate-mannose synthase complex > membrane-anchor component DPMS3 (1):
- LOC7471159 (dolichol-phosphate mannose synthase subunit 3)

Identifier: 18.1.1.2
Parent bin: Protein modification > glycosylation > N-linked glycosylation
Child terms with annotated genes: Protein modification > glycosylation > N-linked glycosylation > DPMS dolichol-phosphate-mannose synthase complex > catalytic component DPMS1 (2); Protein modification > glycosylation > N-linked glycosylation > DPMS dolichol-phosphate-mannose synthase complex > membrane-anchor component DPMS2 (2); Protein modification > glycosylation > N-linked glycosylation > DPMS dolichol-phosphate-mannose synthase complex > membrane-anchor component DPMS3 (1)
